Pathway: beta-Alanine metabolism - Cellulosilyticum sp. WCF-2
KEGG pathway cew00410
Organism: Cellulosilyticum sp. WCF-2 (Prokaryotes > Bacteria > Clostridia > Cellulosilyticum)
Projected from a reference pathway through KEGG orthologs, so not all of it need apply to this organism.
Class: Metabolism > Metabolism of other amino acids

Pyrimidine degradation, uracil => beta-alanine, thymine => 3-aminoisobutanoate (module M00046, partly present):
1. Uracil <=> 5,6-Dihydrouracil. 5,6-Dihydrouracil + NAD+ <=> Uracil + NADH + H+ (R00977, EC 1.3.1.1). Catalysed by dihydropyrimidine dehydrogenase (NAD+) subunit PreA: preA (EKH84_05970).
2. 5,6-Dihydrouracil <=> 3-Ureidopropionate. 5,6-Dihydrouracil + H2O <=> 3-Ureidopropionate (R02269, EC 3.5.2.2). Catalysed by dihydropyrimidinase: hydA (EKH84_05965).
3. 3-Ureidopropionate <=> beta-Alanine. 3-Ureidopropionate + H2O <=> beta-Alanine + CO2 + Ammonia (R00905, EC 3.5.1.6). Catalysed by beta-ureidopropionase / N-carbamoyl-L-amino-acid hydrolase: EKH84_05975.
4. New starting compound: Thymine => (R)-5,6-Dihydrothymine. (R)-5,6-Dihydrothymine + NAD+ <=> Thymine + NADH + H+ (R11026, EC 1.3.1.1). Catalysed by dihydropyrimidine dehydrogenase (NAD+) subunit PreA: preA.
5. (R)-5,6-Dihydrothymine => (R)-3-Ureidoisobutyrate. (R)-5,6-Dihydrothymine + H2O <=> (R)-3-Ureidoisobutyrate (R03055, EC 3.5.2.2). Catalysed by dihydropyrimidinase: hydA.
6. (R)-3-Ureidoisobutyrate => (R)-3-Amino-2-methylpropanoate. (R)-3-Ureidoisobutyrate + H2O <=> (R)-3-Amino-2-methylpropanoate + CO2 + Ammonia (R04666, EC 3.5.1.6). Catalysed by beta-ureidopropionase / N-carbamoyl-L-amino-acid hydrolase: EKH84_05975.

Further reactions:
  beta-Alanine <=> 3-Oxopropanoate. beta-Alanine + 2-Oxoglutarate <=> 3-Oxopropanoate + L-Glutamate (R00908, EC 2.6.1.120, 2.6.1.19). Catalysed by 4-aminobutyrate aminotransferase / (S)-3-amino-2-methylpropionate transaminase / 5-aminovalerate transaminase: gabT (EKH84_04080); beta-alanine---2-oxoglutarate transaminase: EKH84_05935.
  beta-Alanine => Pantothenate. ATP + (R)-Pantoate + beta-Alanine <=> AMP + Diphosphate + Pantothenate (R02473, EC 6.3.2.1). Catalysed by pantoate--beta-alanine ligase: EKH84_08580.
  3-Aminopropanal => beta-Alanine. 3-Aminopropanal + NAD+ + H2O <=> beta-Alanine + NADH + H+ (R00904, EC 1.2.1.3). Catalysed by aldehyde dehydrogenase (NAD+): EKH84_13050.
  4-Aminobutyraldehyde => 4-Aminobutanoate. 4-Aminobutyraldehyde + NAD+ + H2O <=> 4-Aminobutanoate + NADH + H+ (R02549, EC 1.2.1.3). Catalysed by aldehyde dehydrogenase (NAD+): EKH84_13050.
